Disorders of bile acid synthesis and biliary transport
Mus musculus pathway, WikiPathways WP5176
This pathway was inferred from Homo sapiens pathway WP5176.gpml (WP5176_r141374) with a 92.0% conversion rate.
Classified as: alpha-methylacyl-CoA racemase deficiency; hepatocyte; progressive familial intrahepatic cholestasis 3; congenital bile acid synthesis defect; progressive familial intrahepatic cholestasis 2; secondary bile acid biosynthetic pathway; disease pathway; inborn error of metabolism pathway; hereditary spastic paraplegia 5A; cerebrotendinous xanthomatosis; bile acid biosynthetic pathway; primary bile acid biosynthetic pathway; Dubin-Johnson syndrome; transport pathway; bile acid transport pathway; progressive familial intrahepatic cholestasis 1

This pathway model displays disorders of bile acid synthesis and biliary transport. 

Bile acids have a crucial role in the absorption of lipids and hydrophilic vitamins. Furthermore, bile acids aid in the
maintenance of cholesterol homeostasis, excretion of toxic substances, processing of food intake, and used as signaling molecules
influencing glucose homeostasis, lipid metabolism, and energy expenditure.
First, bile acids with a low solubility (less hydrophilic, unconjugated) must be activated using CoA, so that conjugation to taurine or glycine can happen.

This model includes 20 disorders, of which 14 are enzyme deficiencies, and 6 are related to transporters. 

The enzyme deficiencies include 3β-Dehydrogenase deficiency, 5β-Reductase deficiency, Spastic Paraplegia 5A, Cholesterol 7α-hydroxylase deficiency, Sterol 27-hydroxylase deficiency, α-Methylacyl-CoA racemase (AMACR) deficiency, Bile acid amidation defect, and Bile acid-CoA ligase deficiency (BA CoA LD, BACS), congenital bile acid synthesis defect 6 and type 5, D-bifunctional protein deficiency, sterol carrier protein 2 deficiency. 

Disorders of transporters are related to deficiencies in ATP8B1 (Progressive familial intrahepatic cholestasis type 1; PFIC1), ABCB11 (Progressive familial intrahepatic cholestasis type 2; PFIC 2), ABCB4 (Progressive familial intrahepatic cholestasis type 3), and ABCC2 (Dubin-Johnson syndrome), as well as Rotor Syndrome (linked to two distinct genes, OATP1B1 and OATP1B3, related to taurocholate and glycocholate transport). 


This pathway is based on Chapter 34 of Blau’s ‘Physicians Guide to the Diagnosis, Treatment, and Follow-Up of Inherited Metabolic Diseases (ISBN 3642403360 (978-3642403361)), edition 4 (and is currently in the process of being updated to edition 5, Chapter 56). We would like to thank two authors from this chapter (Frédéric M. Vaz and Sacha Ferdinandusse) for their efforts in curating this pathway model!

Steps of the pathway (the order is not curated; it follows the arrows of the diagram):
1. cholesterol => 27-Hydroxycholesterol (catalysed by Cyp27a1; linked disease: Sterol 27-hydroxylase deficiency; Rhea 46401)
2. cholesterol => 7-alpha-Hydroxycholesterol (catalysed by Cyp7a1; linked disease: Cholesterol 7α-hydroxylase deficiency; Rhea 21813; Hydroxylation)
3. 27-Hydroxycholesterol => 3beta-Hydroxy-5-cholestenoic acid (catalysed by Cyp27a1; linked disease: Sterol 27-hydroxylase deficiency; Rhea 46093)
4. 3beta-Hydroxy-5-cholestenoic acid => 3beta,7alpha-Dihydroxy-5-cholestenoate (catalysed by Cyp7b1; linked disease: Spastic Paraplegia 5A; Reactome R-HSA-191972)
5. 3beta,7alpha-Dihydroxy-5-cholestenoate => 7alpha,26-dihydroxycholest-4-en-3-one (catalysed by Hsd3b7; linked disease: 3β-Dehydrogenase deficiency; Reactome R-HSA-193816)
6. 7alpha,26-dihydroxycholest-4-en-3-one => 7alpha,26-dihydroxy-5beta-cholestan-3-one (catalysed by Akr1d1; linked disease: 5β-Reductase deficiency; Reactome R-HSA-193824)
7. 7alpha,26-dihydroxy-5beta-cholestan-3-one => 5beta-cholestane-3alpha,7alpha,26-triol (catalysed by Aldo-keto reductase family 1 member C4; Reactome R-HSA-193841)
8. 5beta-cholestane-3alpha,7alpha,26-triol => 3alpha,7alpha-dihydroxy-5beta-cholestan-26-al (catalysed by Cyp27a1; linked disease: Sterol 27-hydroxylase deficiency; Reactome R-HSA-193497)
9. 3alpha,7alpha-dihydroxy-5beta-cholestan-26-al => 3alpha,7alpha-dihydroxy-5beta-cholestan-26-oic acid (catalysed by Cyp27a1; linked disease: Sterol 27-hydroxylase deficiency; Reactome R-HSA-193460)
10. 3alpha,7alpha-dihydroxy-5beta-cholestan-26-oic acid => (25R)-3alpha,7alpha-Dihydroxy-5beta-cholestanoyl-CoA (catalysed by Slc27a2; Reactome R-HSA-193424)
11. (25R)-3alpha,7alpha-Dihydroxy-5beta-cholestanoyl-CoA is linked to (25R)-3alpha,7alpha-Dihydroxy-5beta-cholestanoyl-CoA
12. (25R)-3alpha,7alpha-Dihydroxy-5beta-cholestanoyl-CoA => (25S)-3alpha,7alpha-Dihydroxy-5beta-cholestanoyl-CoA (catalysed by Amacr; linked disease: AMACR deficiency; Rhea 40456)
13. (25S)-3alpha,7alpha-Dihydroxy-5beta-cholestanoyl-CoA => 3alpha,7alpha-Dihydroxy-5beta-cholest-24-enoyl-CoA (catalysed by Acox2; linked disease: Congenital bile acid synthesis defect 6; Reactome R-HSA-193369)
14. 3alpha,7alpha-Dihydroxy-5beta-cholest-24-enoyl-CoA => 3alpha,7alpha,24-trihydroxy -5beta-cholestan-26-oyl-CoA (catalysed by Hsd17b4; linked disease: D-bifunctional protein deficiency; Reactome R-HSA-193535)
15. 3alpha,7alpha,24-trihydroxy -5beta-cholestan-26-oyl-CoA => 3alpha,7alpha-dihydroxy-24-oxo-5beta-cholestan-26-oyl-CoA (catalysed by Hsd17b4; linked disease: D-bifunctional protein deficiency; Reactome R-HSA-193508)
16. 3alpha,7alpha-dihydroxy-24-oxo-5beta-cholestan-26-oyl-CoA => Chenodeoxycholoyl-CoA (catalysed by Scp2; linked disease: Sterol carrier protein 2 deficiency; Reactome R-HSA-193533)
17. Chenodeoxycholoyl-CoA => Taurochenodeoxycholic acid (catalysed by Baat; linked disease: Bile acid amidation defect; Rhea 49785)
18. Chenodeoxycholoyl-CoA => Glycochenodeoxycholic acid [CYTOSOL] (catalysed by Baat; linked disease: Bile acid amidation defect; Rhea 49789)
19. Taurochenodeoxycholic acid => chenodeoxycholate(1-) [CYTOSOL] (Rhea 16310; Enzymatic step: intraluminal bacterial deconjugation)
20. Taurochenodeoxycholic acid -> [Enterohepatic circulation of bile acids] (dashed line)
21. chenodeoxycholate(1-) [CYTOSOL] => Chenodeoxycholoyl-CoA (catalysed by Slc27a5; linked disease: Bile acid-CoA ligase deficiency; Rhea 31513)
22. Glycochenodeoxycholic acid [CYTOSOL] => chenodeoxycholate(1-) [CYTOSOL] (Rhea 47114; Enzymatic step: intraluminal bacterial deconjugation)
23. Glycochenodeoxycholic acid [CYTOSOL] -> [Enterohepatic circulation of bile acids] (dashed line)
24. 7-alpha-Hydroxycholesterol => 7alpha-Hydroxy-4-cholesten-3-one (catalysed by Hsd3b7; linked disease: 3β-Dehydrogenase deficiency; Rhea 11897)
25. 7alpha-Hydroxy-4-cholesten-3-one => 7alpha,12alpha-Dihydroxy-4-cholesten-3-one (catalysed by Cyp8b1; Reactome R-HSA-192033)
26. 7alpha-Hydroxy-4-cholesten-3-one => 7alpha-hydroxy-5beta-cholestan-3-one (catalysed by Akr1d1; linked disease: 5β-Reductase deficiency; Rhea 46641)
27. 7alpha,12alpha-Dihydroxy-4-cholesten-3-one => 7alpha,12alpha-dihydroxy-5beta-cholestan-3-one (catalysed by Akr1d1; linked disease: 5β-Reductase deficiency; Rhea 46633)
28. 7alpha,12alpha-dihydroxy-5beta-cholestan-3-one => 5beta-cholestane-3alpha,7alpha,12alpha-triol (catalysed by Aldo-keto reductase family 1 member C4; Reactome R-HSA-192036)
29. 5beta-cholestane-3alpha,7alpha,12alpha-triol => 5beta-cholestane-3alpha,7alpha,12alpha,26-tetrol (catalysed by Cyp27a1; linked disease: Sterol 27-hydroxylase deficiency; Reactome R-HSA-191999)
30. 5beta-cholestane-3alpha,7alpha,12alpha,26-tetrol => 3alpha,7alpha,12alpha-trihydroxy-5beta-cholestan-26-al (catalysed by Cyp27a1; linked disease: Sterol 27-hydroxylase deficiency; Reactome R-HSA-192042)
31. 3alpha,7alpha,12alpha-trihydroxy-5beta-cholestan-26-al => 3alpha,7alpha,12alpha-trihydroxy-5beta-cholestan-26-oic acid (catalysed by Cyp27a1; linked disease: Sterol 27-hydroxylase deficiency; Reactome R-HSA-192054)
32. 3alpha,7alpha,12alpha-trihydroxy-5beta-cholestan-26-oic acid => (25R)-3alpha,7alpha,12alpha-Trihydroxy-5beta-cholestan-26-oyl-CoA (catalysed by Slc27a2, Slc27a5; linked disease: Bile acid-CoA ligase deficiency; Reactome R-HSA-193401; Activated to CoA-ester at the endoplasmic reticulum.; PMID 11980911)
33. (25R)-3alpha,7alpha,12alpha-Trihydroxy-5beta-cholestan-26-oyl-CoA is linked to (25R)-3alpha,7alpha,12alpha-Trihydroxy-5beta-cholestan-26-oyl-CoA (catalysed by Abcd3; linked disease: Congenital bile acid synthesis defect type 5)
34. (25R)-3alpha,7alpha,12alpha-Trihydroxy-5beta-cholestan-26-oyl-CoA => (25S)-3alpha,7alpha,12alpha-trihydroxy-5beta-cholestanoyl-CoA (catalysed by Amacr; linked disease: AMACR deficiency; Reactome R-HSA-192056)
35. (25S)-3alpha,7alpha,12alpha-trihydroxy-5beta-cholestanoyl-CoA => 3alpha,7alpha,12alpha-Trihydroxy-5beta-cholest-24-enoyl-CoA (catalysed by Acox2; linked disease: Congenital bile acid synthesis defect 6; Reactome R-HSA-192335)
36. 3alpha,7alpha,12alpha-Trihydroxy-5beta-cholest-24-enoyl-CoA => (24R,25R)-3alpha,7alpha,12alpha,24-tetrahydroxy -5beta-cholestan-26-oyl-CoA (catalysed by Hsd17b4; linked disease: D-bifunctional protein deficiency; Reactome R-HSA-192331)
37. (24R,25R)-3alpha,7alpha,12alpha,24-tetrahydroxy -5beta-cholestan-26-oyl-CoA => 3α,7α,12α-trihydroxy-24-oxo-5β-cholestan-26-oyl-CoA (catalysed by Hsd17b4; linked disease: D-bifunctional protein deficiency; Reactome R-HSA-193455)
38. 3α,7α,12α-trihydroxy-24-oxo-5β-cholestan-26-oyl-CoA => cholyl-CoA (catalysed by Scp2; linked disease: Sterol carrier protein 2 deficiency; Reactome R-HSA-192341)
39. cholyl-CoA => Taurocholic acid (catalysed by Baat; linked disease: Bile acid amidation defect; Rhea 47101)
40. cholyl-CoA => Glycocholic acid [CYTOSOL] (catalysed by Baat; linked disease: Bile acid amidation defect; Rhea 14002)
41. Taurocholic acid => cholate [CYTOSOL] + Taurine (catalysed by CBH [CYTOSOL]; Rhea 47110; Enzymatic step: intraluminal bacterial deconjugation. Hydrolysis of taurocholic acid yields taurine.)
42. cholate [CYTOSOL] => cholyl-CoA (catalysed by Slc27a5; linked disease: Bile acid-CoA ligase deficiency; Rhea 23533)
43. Glycocholic acid [CYTOSOL] => cholate [CYTOSOL] (Rhea 19354; Enzymatic step: intraluminal bacterial deconjugation)
44. 7alpha-hydroxy-5beta-cholestan-3-one => 5beta-cholestane-3alpha,7alpha-diol (catalysed by Aldo-keto reductase family 1 member C4; Reactome R-HSA-192160)
45. 5beta-cholestane-3alpha,7alpha-diol => 5beta-Cholestane-3alpha,7alpha,27-triol (catalysed by Cyp27a1; linked disease: Sterol 27-hydroxylase deficiency; Reactome R-HSA-193393)
46. 5beta-Cholestane-3alpha,7alpha,27-triol => 3alpha,7alpha-dihydroxy-5beta-cholestan-26-al (catalysed by Cyp27a1; linked disease: Sterol 27-hydroxylase deficiency; Reactome R-HSA-193497)
47. phosphatidylcholines -> phosphatidylcholines (catalysed by Abcb4; linked disease: ABCB4 deficiency; Reactome R-HSA-5678706)
48. Phosphatidylserine -> Phosphatidylserine (catalysed by Atp8b1; linked disease: ATP8B1 deficiency; Reactome R-HSA-939763)
49. Bilirubin glucuronide -> Bilirubin glucuronide (catalysed by Abcc2 (Gm10768); linked disease: ABCC2 deficiency; Reactome R-HSA-5679041)
50. cholesterol => Bile acid
51. Bile acid -> Bile acid (catalysed by Abcb11; linked disease: ABCB11 deficiency; Reactome R-HSA-193362)
52. Slco1b2 -> [Bilirubin disposal] (dashed line)
53. (Slc10a1, Slco1b2, Abcc2 (Gm10768), Abcc3, Abcb11, Abcc4, Slc51a, Slc51b, Abcb1b, Fabp6, Slc10a2) -> [Enterohepatic circulation of bile acids] (dashed line)
54. taurocholate -> taurocholate (catalysed by Slco1b2; linked disease: OATP1B3 disease; Rhea 71704; Previously reactome R-HSA-194079)
55. taurocholate -> taurocholate (catalysed by Slco1b2; linked disease: OATP1B1 disease; Rhea 71704; Previous annotation Reactome R-HSA-194083)
56. taurocholate => Taurocholic acid (Assummed to be a spontenous conversion)
57. glycocholate -> glycocholate (catalysed by Slco1b2; linked disease: OATP1B1 disease; Reactome R-HSA-194083)
58. glycocholate -> glycocholate (catalysed by Slco1b2; linked disease: OATP1B3 disease; Reactome R-HSA-194079)
59. glycocholate => Glycocholic acid [CYTOSOL] (Assummed to be a spontenous conversion)

Gene products (27): Slco1b2, Acox2, Scp2, Slc27a5, Abcb11, Gm10768, Cyp7a1, Abcb4, Cyp7b1, Hsd3b7, Akr1d1, Cyp8b1, Amacr, Atp8b1, Cyp27a1, Hsd17b4, Slc27a2, Abcd3, Baat, Slc10a1, Abcc3, Abcc4, Slc51a, Slc51b, Abcb1b, Fabp6, Slc10a2

Small molecules: 3alpha,7alpha,12alpha-Trihydroxy-5beta-cholest-24-enoyl-CoA, (24R,25R)-3alpha,7alpha,12alpha,24-tetrahydroxy -5beta-cholestan-26-oyl-CoA, 3alpha,7alpha-dihydroxy-5beta-cholestan-26-oic acid, 3alpha,7alpha,24-trihydroxy -5beta-cholestan-26-oyl-CoA, 3alpha,7alpha-Dihydroxy-5beta-cholest-24-enoyl-CoA, glycocholate, taurocholate, 3alpha,7alpha,12alpha-trihydroxy-5beta-cholestan-26-oic acid, 3alpha,7alpha-dihydroxy-24-oxo-5beta-cholestan-26-oyl-CoA, Taurine, 3α,7α,12α-trihydroxy-24-oxo-5β-cholestan-26-oyl-CoA, (25S)-3alpha,7alpha,12alpha-trihydroxy-5beta-cholestanoyl-CoA, 5beta-cholestane-3alpha,7alpha,26-triol, 3alpha,7alpha,12alpha-trihydroxy-5beta-cholestan-26-al, 3alpha,7alpha-dihydroxy-5beta-cholestan-26-al, 5beta-cholestane-3alpha,7alpha,12alpha,26-tetrol, 7alpha,26-dihydroxycholest-4-en-3-one, 7alpha,26-dihydroxy-5beta-cholestan-3-one, Phosphatidylserine, 3beta-Hydroxy-5-cholestenoic acid, Bile acid, phosphatidylcholines, Bilirubin glucuronide, chenodeoxycholate(1-), cholesterol, 7-alpha-Hydroxycholesterol, 7alpha,12alpha-Dihydroxy-4-cholesten-3-one, (25S)-3alpha,7alpha-Dihydroxy-5beta-cholestanoyl-CoA, 5beta-cholestane-3alpha,7alpha,12alpha-triol, Glycocholic acid, (25R)-3alpha,7alpha-Dihydroxy-5beta-cholestanoyl-CoA, cholyl-CoA, 3beta,7alpha-Dihydroxy-5-cholestenoate, Taurocholic acid, Chenodeoxycholoyl-CoA, 7alpha,12alpha-dihydroxy-5beta-cholestan-3-one, 5beta-cholestane-3alpha,7alpha-diol, cholate, 27-Hydroxycholesterol, 7alpha-hydroxy-5beta-cholestan-3-one, 7alpha-Hydroxy-4-cholesten-3-one, Glycochenodeoxycholic acid, Taurochenodeoxycholic acid, 5beta-Cholestane-3alpha,7alpha,27-triol, (25R)-3alpha,7alpha,12alpha-Trihydroxy-5beta-cholestan-26-oyl-CoA

Linked pathways: Bilirubin disposal; Enterohepatic circulation of bile acids
Diagram labels: Hepatocyte; More prominant early in life.; More significant in adults.; 'Neutral' pathway; 'Acidic' pathway; Endoplasmic reticulum; CANALICULUS; Peroxisome; - Side-chain shortening through β-oxidation - Converting C27-bile acids (cholestanoids) to C24-bile acids (cholanoids). - Amidation of newly synthesized bile acids; - Amidation of recycled bile acids; CYTOSOL; Assummed to be spontenous conversions (pH difference); Involved enzymes (different cellular locations); PORTAL BLOOD SYSTEM
Notes on components:
- Scp2: Isoforms SCP2 and SCPx cooperate in peroxisomal oxidation of certain naturally occurring tetramethyl-branched fatty acyl-CoA [Source: UniProt]
- Slc27a5: AKA Bile acid-CoA ligase, gene symbol: SLC27A5, Long-chain fatty acid transport protein 5
- taurocholate: AKA cholyltaurine
- 3alpha,7alpha,12alpha-trihydroxy-5beta-cholestan-26-oic acid: AKA THCA, trihydroxycholestanoic acid, 3α,7α,12α-trihydroxy-5β-cholestanoic acid
- CBH: AKA conjugated bile acid hydrolase, or CBAH, bacterial conversion
- CBH: Tentatively annotated for species Clostridium perfringens (strain 13 / Type A), C. perfringens, based on Table 1 from PMID: 30098054
- Cyp7a1: aka sterol 7α-hydroxylase
- 3beta,7alpha-Dihydroxy-5-cholestenoate: Alternative name: 3β,7α-Dihydroxy-5-cholestenoic acid
- 27-Hydroxycholesterol: C27-carboxylic acid
- 5beta-Cholestane-3alpha,7alpha,27-triol: Alternative name: 5β-Cholestan-3α,7α,27-triol
- Cyp27a1: AKA sterol 27-hydroxylase
- Slc27a2: Full name: very long chain acyl-CoA synthase (VLCS)/di-/trihydroxycholestanoic acid-CoA ligase
- Slc27a2: Check annotation of this enzyme!
- Baat: amino acid N-acyltransferase (BAAT), which has a dual localization (peroxisome and cytosol)
- Abcc4: AKA ABBC4 (PMID:21103970); according to UniProt ABCC4 is the correct gene name.
- Slc51a: heteromeric transporter OSTα-OSTβ , assumed to be gene SLC51A based on UniProt entry (gene name not mentioned in publication)
- Slc51b: heteromeric transporter OSTα-OSTβ , assumed to be gene SLC51B based on UniProt entry (gene name not mentioned in publication)
- Abcb1b: AKA ABCB1A (PMID:21103970), UniProt: ABCB1 (ABCB1A is used for mouse). MDR1A in Figure (PMID:21103970)
Literature for components:
- CBH: PMID 15681903, 30098054
- Baat: PMID 28322867
References:
- Clayton PT (2011) Disorders of bile acid synthesis. J Inherit Metab Dis. PMID 21229319
- Ferdinandusse S et al. (2006) Mutations in the gene encoding peroxisomal sterol carrier protein X (SCPx) cause leukencephalopathy with dystonia and motor neuropathy. Am J Hum Genet. PMID 16685654
- Clayton PT et al. (1987) Familial giant cell hepatitis associated with synthesis of 3 beta, 7 alpha-dihydroxy-and 3 beta,7 alpha, 12 alpha-trihydroxy-5-cholenoic acids. J Clin Invest. PMID 3470305
- Subramaniam P et al. (2010) Variable clinical spectrum of the most common inborn error of bile acid metabolism--3beta-hydroxy-Delta 5-C27-steroid dehydrogenase deficiency. J Pediatr Gastroenterol Nutr. PMID 19915491
- Setchell KD et al. (1998) Identification of a new inborn error in bile acid synthesis: mutation of the oxysterol 7alpha-hydroxylase gene causes severe neonatal liver disease. J Clin Invest. PMID 9802883
- van de Steeg E et al. (2012) Complete OATP1B1 and OATP1B3 deficiency causes human Rotor syndrome by interrupting conjugated bilirubin reuptake into the liver. J Clin Invest. PMID 22232210
- Sean E McGarr et al. (2005) Diet, anaerobic bacterial metabolism, and colon cancer: a review of the literature J. Clin. Gastroenterol.. PMID 15681903
- Hadžić N et al. (2012) Diagnosis in bile acid-CoA: amino acid N-acyltransferase deficiency. World J Gastroenterol. PMID 22783059
- Lemonde HA et al. (2003) Mutations in SRD5B1 (AKR1D1), the gene encoding delta(4)-3-oxosteroid 5beta-reductase, in hepatitis and liver failure in infancy. Gut. PMID 12970144
- Zixing Dong et al. (2018) Bile salt hydrolases: Structure and function, substrate preference, and inhibitor development Protein Sci.. PMID 30098054
- Verrips A et al. (2000) Clinical and molecular genetic characteristics of patients with cerebrotendinous xanthomatosis. Brain. PMID 10775536
- McMillan HJ et al. (2012) Specific combination of compound heterozygous mutations in 17β-hydroxysteroid dehydrogenase type 4 (HSD17B4) defines a new subtype of D-bifunctional protein deficiency. Orphanet J Rare Dis. PMID 23181892
- Gloerich J et al. (2003) A novel HPLC-based method to diagnose peroxisomal D-bifunctional protein enoyl-CoA hydratase deficiency. J Lipid Res. PMID 12562856
- Ferdinandusse S et al. (2000) Mutations in the gene encoding peroxisomal alpha-methylacyl-CoA racemase cause adult-onset sensory motor neuropathy. Nat Genet. PMID 10655068
- Clayton PT et al. (2002) Mutations in the sterol 27-hydroxylase gene (CYP27A) cause hepatitis of infancy as well as cerebrotendinous xanthomatosis. J Inherit Metab Dis. PMID 12555943
- Thompson SA et al. (2008) Relapsing encephalopathy in a patient with alpha-methylacyl-CoA racemase deficiency. J Neurol Neurosurg Psychiatry. PMID 18032455
- Frédéric M Vaz et al. (2017) Bile acid analysis in human disorders of bile acid biosynthesis Mol. Aspects Med.. PMID 28322867
- Pawlikowska L et al. (2010) Differences in presentation and progression between severe FIC1 and BSEP deficiencies. J Hepatol. PMID 20447715
- Jones-Hughes T et al. (2021) Epidemiology and burden of progressive familial intrahepatic cholestasis: a systematic review. Orphanet J Rare Dis. PMID 34082807
- Stephanie J Mihalik et al. (2002) Participation of two members of the very long-chain acyl-CoA synthetase family in bile acid synthesis and recycling J. Biol. Chem.. PMID 11980911
- Grønborg S et al. (2010) Typical cMRI pattern as diagnostic clue for D-bifunctional protein deficiency without apparent biochemical abnormalities in plasma. Am J Med Genet A. PMID 20949532
- Pullinger CR et al. (2002) Human cholesterol 7alpha-hydroxylase (CYP7A1) deficiency has a hypercholesterolemic phenotype. J Clin Invest. PMID 12093894
- Setchell KD et al. (2003) Liver disease caused by failure to racemize trihydroxycholestanoic acid: gene mutation and effect of bile acid therapy. Gastroenterology. PMID 12512044
- Nenad Blau et al. (2014) Physicians Guide to the Diagnosis, Treatment, and Follow-Up of Inherited Metabolic Diseases Springer.
- Chong CP et al. (2012) Bile acid-CoA ligase deficiency--a new inborn error of bile acid metabolism. J Inherit Metab Dis. PMID 22089923
- Monte MJ et al. (2017) ACOX2 deficiency: An inborn error of bile acid synthesis identified in an adolescent with persistent hypertransaminasemia. J Hepatol. PMID 27884763
- Clayton PT (1994) Delta 4-3-oxosteroid 5 beta-reductase deficiency and neonatal hemochromatosis. J Pediatr. PMID 7965448
- Talaga ZJ et al. (2022) Dubin Johnson Syndrome . PMID 30725679
- Arnoldi A et al. (2012) Clinical phenotype variability in patients with hereditary spastic paraplegia type 5 associated with CYP7B1 mutations. Clin Genet. PMID 21214876
- Vilarinho S et al. (2016) ACOX2 deficiency: A disorder of bile acid synthesis with transaminase elevation, liver fibrosis, ataxia, and cognitive impairment. Proc Natl Acad Sci U S A. PMID 27647924
- Nenad Blau et al. (2021) Physician's Guide to the Diagnosis, Treatment, and Follow-Up of Inherited Metabolic Diseases Springer.